Polypeptide chain elongation in Ramazzottius varieornatus

Class: Protein biosynthesis. Proteins placed by automatic annotation (unreviewed entries).

Other members. Genes: RvY_05866-1 (RvY_05866, A0A1D1V668)
